Organism: Mus musculus (translated from human by orthology)
Evidence: text mining, prediction, high-throughput screens or automatic expansion of pathway diagrams; not curated as such by hand

Text-mined or predicted regulation:
1. Transcription factors without a cited paper, each regulates transcription of [this gene product]: Ebf1, Nfkb1 [ENCODE-proximal]; Hnf4a, Runx1 [PAZAR, DoRothEA confidence D]; Irf2 [HOCOMOCO, JASPAR, ReMap, DoRothEA confidence C]; Zfp644 [ReMap, DoRothEA confidence D]

Target: Ifit3
Identifier: Q64345
Protein name: Interferon-induced protein with tetratricopeptide repeats 3